# Nonribosomal peptide structures - Olsenella sp. oral taxon 807
KEGG pathway olo01054
Organism: Olsenella sp. oral taxon 807 (Prokaryotes > Bacteria > Actinomycetota > Olsenella)
Derived from the reference map by orthology, which does not show that the pathway is active here.
Class: Metabolism > Metabolism of terpenoids and polyketides

Genes:
ADJ70_10575: aspartate racemase [K01779; EC 5.1.1.13]
ADJ70_00545: hypothetical protein [K01779; EC 5.1.1.13]
